One subsystem of EMBL GEMs Chryseobacterium soli DSM 19298, a genome-scale metabolic model of Chryseobacterium soli DSM 19298: 22 reactions and 23 genes.
The model file names no subsystems; reactions are grouped by the subsystem or pathway that their identifiers have in BiGG, VMH, KEGG or MetaCyc, so a group may be only a fragment of its pathway.

reaction | equation | compartment | EC | gene rule | PMID
3-deoxy-D-arabino-heptulosonate 7-phosphate synthetase | D-Erythrose 4-phosphate + H2O + Phosphoenolpyruvate → 2-Dehydro-3-deoxy-D-arabino-heptonate 7-phosphate + Phosphate | cytosol | 2.5.1.54 | WP_034713475.1 | -
3-dehydroquinate synthase | 2-Dehydro-3-deoxy-D-arabino-heptonate 7-phosphate → 3-Dehydroquinate + Phosphate | cytosol | 4.2.3.4 | WP_034711194.1 | -
3-dehydroquinate dehydratase, irreversible | 3-Dehydroquinate → 3-Dehydroshikimate + H2O | cytosol | 4.2.1.10 | WP_034708349.1 | -
Shikimate dehydrogenase | 3-Dehydroshikimate + H+ + Nicotinamide adenine dinucleotide phosphate - reduced ⇌ Nicotinamide adenine dinucleotide phosphate + Shikimate | cytosol | 1.1.1.282 | WP_034712344.1 | -
Shikimate kinase | ATP + Shikimate → ADP + H+ + Shikimate 5-phosphate | cytosol | 2.7.1.71 | WP_034712050.1 | -
3-phosphoshikimate 1-carboxyvinyltransferase | Phosphoenolpyruvate + Shikimate 5-phosphate ⇌ 5-O-(1-Carboxyvinyl)-3-phosphoshikimate + Phosphate | cytosol | 2.5.1.19 | WP_034715425.1 | -
Chorismate synthase | 5-O-(1-Carboxyvinyl)-3-phosphoshikimate → Chorismate + Phosphate | cytosol | 4.2.3.5 | WP_034715006.1 | -
Anthranilate synthase | Chorismate + L-Glutamine → Anthranilate + L-Glutamate + H+ + Pyruvate | cytosol | 4.1.3.27 | WP_034709156.1 or WP_034709572.1 or WP_034709576.1 or (WP_034709572.1 and WP_034709576.1) | -
Anthranilate phosphoribosyltransferase | Anthranilate + 5-Phospho-alpha-D-ribose 1-diphosphate → Diphosphate + N-(5-Phospho-D-ribosyl)anthranilate | cytosol | 2.4.2.18 | WP_034709572.1 or WP_034709576.1 or WP_034709867.1 | -
Phosphoribosylanthranilate isomerase (irreversible) | N-(5-Phospho-D-ribosyl)anthranilate → 1-(2-Carboxyphenylamino)-1-deoxy-D-ribulose 5-phosphate | cytosol | 5.3.1.24 | WP_034709566.1 | -
Indole-3-glycerol-phosphate synthase | 1-(2-Carboxyphenylamino)-1-deoxy-D-ribulose 5-phosphate + H+ → C'-(3-Indolyl)-glycerol 3-phosphate + CO2 + H2O | cytosol | 4.1.1.48 | WP_034709567.1 | -
Tryptophan synthase (indoleglycerol phosphate) | C'-(3-Indolyl)-glycerol 3-phosphate + L-Serine → Glyceraldehyde 3-phosphate + H2O + L-Tryptophan | cytosol | 4.2.1.20 | WP_034709560.1 | -
Tryptophanase (L-tryptophan) | H2O + L-Tryptophan ⇌ Indole + Ammonium + Pyruvate | cytosol | 4.1.99.1 | WP_034709175.1 | -
Tryptophan synthase (indole) | Indole + L-Serine → H2O + L-Tryptophan | cytosol | 4.2.1.20 | WP_034709562.1 | -
Phenylalanine transaminase | 2-Oxoglutarate + L-Phenylalanine ⇌ L-Glutamate + Phenylpyruvate | cytosol | 2.6.1.9 | WP_034710919.1 or WP_034711268.1 or WP_034711586.1 or WP_034711619.1 or WP_034714424.1 | -
Tyrosine transaminase | 2-Oxoglutarate + L-Tyrosine ⇌ 3-(4-Hydroxyphenyl)pyruvate + L-Glutamate | cytosol | 2.6.1.1, 2.6.1.5, 2.6.1.57 | WP_034711586.1 or WP_034711619.1 or WP_034714424.1 | -
Indolepyruvate ferredoxin oxidoreductase (hydroxyphenylpyvurate) | 3-(4-Hydroxyphenyl)pyruvate + Coenzyme A + Ferredoxin (oxidized form 4:2) ⇌ CO2 + H+ + 4 Hydroxyphenylacetyl CoA C29H42N7O18P3S + Ferredoxin (reduced form 4:2) | cytosol | - | - | -
Indolepyruvate ferredoxin oxidoreductase | Coenzyme A + Indolepyruvate + Ferredoxin (oxidized form 4:2) ⇌ CO2 + H+ + Ferredoxin (reduced form 4:2) + S-2-(indol-3-yl)acetyl-CoA | cytosol | - | - | -
Chorismate mutase | Chorismate → Prephenate | cytosol | 5.4.99.5 | WP_034713475.1 | -
Prephenate dehydrogenase | Nicotinamide adenine dinucleotide + Prephenate → 3-(4-Hydroxyphenyl)pyruvate + CO2 + Nicotinamide adenine dinucleotide - reduced | cytosol | 1.3.1.12 | WP_034710823.1 | -
Prephenate dehydratase | H+ + Prephenate → CO2 + H2O + Phenylpyruvate | cytosol | 4.2.1.91 | WP_034709874.1 | -
Indole 3 pyruvate decarboxylase | H+ + Indolepyruvate ⇌ CO2 + Indole 3 acetaldehyde | cytosol | 4.1.1.74 | - | -

Genes: WP_034709572.1, WP_034709576.1, WP_034709867.1, WP_034709156.1, WP_034713475.1, WP_034715006.1, WP_034711194.1, WP_034708349.1, WP_034709567.1, WP_034710919.1, WP_034711268.1, WP_034711586.1, WP_034711619.1, WP_034714424.1, WP_034710823.1, WP_034709874.1, WP_034709566.1, WP_034715425.1, WP_034712344.1, WP_034712050.1, WP_034709175.1, WP_034709560.1, WP_034709562.1

Subsystem: Tyrosine, Tryptophan, and Phenylalanine Metabolism